Organism: Tenacibaculum dicentrarchi AY7486TD, genome GCA_001483385.1 (Bacteroidota); 6 of 9 orthologous groups of one pathway present.

- NadC, Nicotinate-nucleotide pyrophosphorylase (COG0157; EC 2.4.2.19): AUW17_04250 (ALU74525.1, 286 aa)
- PncB, Nicotinate phosphoribosyltransferase (COG1488; EC 6.3.4.21): AUW17_09470 (ALU75477.1, 490 aa)
- NadD, Nicotinate mononucleotide adenylyltransferase (COG1057; EC 2.7.7.18): AUW17_11030 (ALU75748.1, 198 aa)
- NadE, NAD+ synthase (COG0171; EC 6.3.1.5): AUW17_02090 (ALU74135.1, 262 aa)
- PncC, Nicotinamide mononucleotide deamidase (COG1546; EC 3.5.1.42): AUW17_03690 (ALU74425.1, 415 aa)
- NadR3, Ribosylnicotinamide kinase (COG3172; EC 2.7.1.22): AUW17_11545 (ALU75842.1, 206 aa)
Not found in this genome: NadB (COG0029), NadA (COG0379), NadR (COG1056)

Pathway or system: NAD biosynthesis.
